Fatty acid biosynthesis in Grantiella picta

Class: Lipid metabolism. Proteins placed by automatic annotation (unreviewed entries).

Member: 3-hydroxyacyl-[acyl-carrier-protein] dehydratase (EC 4.2.1.59); 3-oxoacyl-[acyl-carrier-protein] reductase (EC 1.1.1.100); beta-ketoacyl-[acyl-carrier-protein] synthase I (EC 2.3.1.41); [acyl-carrier-protein] S-malonyltransferase (EC 2.3.1.39); enoyl-[acyl-carrier-protein] reductase (NADPH, Re-specific) (EC 1.3.1.39); enoyl-[acyl-carrier-protein] reductase (EC 1.3.1.104); oleoyl-[acyl-carrier-protein] hydrolase (EC 3.1.2.14); [acyl-carrier-protein] S-acetyltransferase (EC 2.3.1.38). Genes: Fasn (GRAPIC_R09855, A0A7K6ERQ9)
  a (3R)-hydroxyacyl-[ACP] = a (2E)-enoyl-[ACP] + H2O [RHEA:13097]
  (3R)-hydroxydecanoyl-[ACP] = (2E)-decenoyl-[ACP] + H2O [RHEA:41860]
  a (3R)-hydroxyacyl-[ACP] + NADP(+) = a 3-oxoacyl-[ACP] + NADPH + H(+) [RHEA:17397]
  a fatty acyl-[ACP] + malonyl-[ACP] + H(+) = a 3-oxoacyl-[ACP] + holo-[ACP] + CO2 [RHEA:22836]
  holo-[ACP] + malonyl-CoA = malonyl-[ACP] + CoA [RHEA:41792]
  hexanoyl-[ACP] + malonyl-[ACP] + H(+) = 3-oxooctanoyl-[ACP] + holo-[ACP] + CO2 [RHEA:41836]
  decanoyl-[ACP] + malonyl-[ACP] + H(+) = 3-oxododecanoyl-[ACP] + holo-[ACP] + CO2 [RHEA:41868]
  dodecanoyl-[ACP] + malonyl-[ACP] + H(+) = 3-oxotetradecanoyl-[ACP] + holo-[ACP] + CO2 [RHEA:41884]
  octanoyl-[ACP] + malonyl-[ACP] + H(+) = 3-oxodecanoyl-[ACP] + holo-[ACP] + CO2 [RHEA:41852]
  tetradecanoyl-[ACP] + malonyl-[ACP] + H(+) = 3-oxohexadecanoyl-[ACP] + holo-[ACP] + CO2 [RHEA:41900]
  butanoyl-[ACP] + malonyl-[ACP] + H(+) = 3-oxohexanoyl-[ACP] + holo-[ACP] + CO2 [RHEA:41820]
  a 2,3-saturated acyl-[ACP] + NADP(+) = a (2E)-enoyl-[ACP] + NADPH + H(+) [RHEA:22564]
  (3R)-hydroxyhexadecanoyl-[ACP] = (2E)-hexadecenoyl-[ACP] + H2O [RHEA:41908]
  (3R)-hydroxybutanoyl-[ACP] = (2E)-butenoyl-[ACP] + H2O [RHEA:41808]
  (2E)-butenoyl-[ACP] + NADPH + H(+) = butanoyl-[ACP] + NADP(+) [RHEA:41812]
  3-oxohexanoyl-[ACP] + NADPH + H(+) = (3R)-hydroxyhexanoyl-[ACP] + NADP(+) [RHEA:41824]
  hexadecanoyl-[ACP] + malonyl-[ACP] + H(+) = 3-oxooctadecanoyl-[ACP] + holo-[ACP] + CO2 [RHEA:41916]
  (3R)-hydroxyoctanoyl-[ACP] = (2E)-octenoyl-[ACP] + H2O [RHEA:41844]
  (3R)-hydroxydodecanoyl-[ACP] = (2E)-dodecenoyl-[ACP] + H2O [RHEA:41876]
  3-oxohexadecanoyl-[ACP] + NADPH + H(+) = (3R)-hydroxyhexadecanoyl-[ACP] + NADP(+) [RHEA:41904]
  (3R)-hydroxyhexanoyl-[ACP] = (2E)-hexenoyl-[ACP] + H2O [RHEA:41828]
  3-oxodecanoyl-[ACP] + NADPH + H(+) = (3R)-hydroxydecanoyl-[ACP] + NADP(+) [RHEA:41856]
  (3R)-hydroxytetradecanoyl-[ACP] = (2E)-tetradecenoyl-[ACP] + H2O [RHEA:41892]
  3-oxooctanoyl-[ACP] + NADPH + H(+) = (3R)-hydroxyoctanoyl-[ACP] + NADP(+) [RHEA:41840]
  3-oxobutanoyl-[ACP] + NADPH + H(+) = (3R)-hydroxybutanoyl-[ACP] + NADP(+) [RHEA:41804]
  hexadecanoyl-[ACP] + H2O = hexadecanoate + holo-[ACP] + H(+) [RHEA:41932]
  (2E)-hexenoyl-[ACP] + NADPH + H(+) = hexanoyl-[ACP] + NADP(+) [RHEA:41832]
  (2E)-hexadecenoyl-[ACP] + NADPH + H(+) = hexadecanoyl-[ACP] + NADP(+) [RHEA:41912]
  (2E)-decenoyl-[ACP] + NADPH + H(+) = decanoyl-[ACP] + NADP(+) [RHEA:41864]
  (2E)-dodecenoyl-[ACP] + NADPH + H(+) = dodecanoyl-[ACP] + NADP(+) [RHEA:41880]
  holo-[ACP] + acetyl-CoA = acetyl-[ACP] + CoA [RHEA:41788]
  tetradecanoyl-[ACP] + H2O = tetradecanoate + holo-[ACP] + H(+) [RHEA:30123]
  3-oxooctadecanoyl-[ACP] + NADPH + H(+) = (3R)-hydroxyoctadecanoyl-[ACP] + NADP(+) [RHEA:41920]
  acetyl-[ACP] + malonyl-[ACP] + H(+) = 3-oxobutanoyl-[ACP] + holo-[ACP] + CO2 [RHEA:41800]
  3-oxotetradecanoyl-[ACP] + NADPH + H(+) = (3R)-hydroxytetradecanoyl-[ACP] + NADP(+) [RHEA:41888]
  (2E)-tetradecenoyl-[ACP] + NADPH + H(+) = tetradecanoyl-[ACP] + NADP(+) [RHEA:41896]
  3-oxododecanoyl-[ACP] + NADPH + H(+) = (3R)-hydroxydodecanoyl-[ACP] + NADP(+) [RHEA:41872]
  (2E)-octadecenoyl-[ACP] + NADPH + H(+) = octadecanoyl-[ACP] + NADP(+) [RHEA:41928]
  (2E)-octenoyl-[ACP] + NADPH + H(+) = octanoyl-[ACP] + NADP(+) [RHEA:41848]
  (3R)-hydroxyoctadecanoyl-[ACP] = (2E)-octadecenoyl-[ACP] + H2O [RHEA:41924]
Member: [acyl-carrier-protein] S-malonyltransferase (EC 2.3.1.39). Genes: Mcat (GRAPIC_R14338, A0A7K6EH31)
  holo-[ACP] + malonyl-CoA = malonyl-[ACP] + CoA [RHEA:41792]
Member: very-long-chain (3R)-3-hydroxyacyl-CoA dehydratase (EC 4.2.1.134). Genes: Hacd4 (GRAPIC_R05052, A0A7K6E4V2), Hacd1 (GRAPIC_R07929, A0A7K6E8H6), Hacd2 (GRAPIC_R06129, A0A7K6EDW1), Hacd3 (GRAPIC_R09031, A0A7K6ERZ6)
  a very-long-chain (3R)-3-hydroxyacyl-CoA = a very-long-chain (2E)-enoyl-CoA + H2O [RHEA:45812]
  (3R)-hydroxyhexadecanoyl-CoA = (2E)-hexadecenoyl-CoA + H2O [RHEA:39159]
